A KEGG organism pathway
Organism: Pseudomonas imrae (Prokaryotes > Bacteria > other Gammaproteobacteria > Pseudomonas)
Derived from the reference map by orthology, which does not show that the pathway is active here.
Only part of this genome's gene assignments is listed here.

Reactions:
  Sulfate => Adenylyl sulfate. ATP + Sulfate <=> Diphosphate + Adenylyl sulfate (R00529, EC 2.7.7.4). Catalysed by bifunctional enzyme CysN/CysC: cysN (OQ460_05445); sulfate adenylyltransferase subunit 2: cysD (OQ460_05435).
  (2S,4S)-4-Hydroxy-2,3,4,5-tetrahydrodipicolinate => 2,3,4,5-Tetrahydrodipicolinate. 2,3,4,5-Tetrahydrodipicolinate + NAD+ + H2O <=> (2S,4S)-4-Hydroxy-2,3,4,5-tetrahydrodipicolinate + NADH + H+ (R04198, EC 1.17.1.8). Catalysed by 4-hydroxy-tetrahydrodipicolinate reductase: dapB (OQ460_04690).
  (2S,4S)-4-Hydroxy-2,3,4,5-tetrahydrodipicolinate => 2,3,4,5-Tetrahydrodipicolinate. 2,3,4,5-Tetrahydrodipicolinate + NADP+ + H2O <=> (2S,4S)-4-Hydroxy-2,3,4,5-tetrahydrodipicolinate + NADPH + H+ (R04199, EC 1.17.1.8). Catalysed by 4-hydroxy-tetrahydrodipicolinate reductase: dapB.

Other genes on the map:
  asd (OQ460_16525): aspartate-semialdehyde dehydrogenase [K00133; EC 1.2.1.11]

Name of this pathway: Monobactam biosynthesis - Pseudomonas imrae
KEGG pathway pim00261
Class: Metabolism > Biosynthesis of other secondary metabolites

Monobactams are beta-lactam antibiotics containing a monocyclic beta-lactam nucleus, which is structurally different from penicillin and cephalosporin core structures with another fused ring. This diagram shows biosynthesis of nocardicin A, a naturally occurring monobactam, via the pentapeptide formed by condensation of L-4-hydroxyphenylglycine (L-pHPG), L-arginine and L-serine. Other naturally occurring monobactams are also shown but the biosynthetic pathway is not yet fully characterized. Sulfazecin and other 3-aminomonobactamic acid derivatives are derived from serine or threonine, and tabtoxinine-beta-lactam is a phytotoxin. Aztreonam, a synthetic monobactam originally isolated as SQ 26,180 from Chromobacterium violaceum, is the first clinically used monobactam.
